Acetoin degradation in Azospirillum lipoferum 4B

Class: Ketone degradation. Proteins placed by automatic annotation (unreviewed entries).

Other members. Genes: AZOLI_1359 (G7Z4Z0)
